Starch and sucrose metabolism - Lytechinus variegatus (green sea urchin)
KEGG pathway lvg00500
Organism: Lytechinus variegatus (green sea urchin) (Eukaryotes > Animals > other Deuterostomes > Echinoderms)
Derived from the reference map by orthology, which does not show that the pathway is active here.
Class: Metabolism > Carbohydrate metabolism

## Glycogen biosynthesis, glucose-1P => glycogen/starch (module M00854, complete in this genome)
(1) D-Glucose 1-phosphate => UDP-glucose. UTP + D-Glucose 1-phosphate <=> Diphosphate + UDP-glucose (R00289, EC 2.7.7.9). Catalysed by UTP--glucose-1-phosphate uridylyltransferase: ugp2 (121419248).
(2) UDP-glucose => Amylose. UDP-glucose + Amylose <=> UDP + Amylose (R00292, EC 2.4.1.11). Catalysed by glycogen synthase: 121421099; glycogenin: 121429618.
(3) From the substrate of step 1: D-Glucose 1-phosphate => ADP-glucose. Reaction R00948. No gene is listed for this step.
(4) ADP-glucose => Amylose. Reaction R02421. No gene is listed for this step.
(5) Amylose <=> Starch (R02110, EC 2.4.1.18). Catalysed by 1,4-alpha-glucan branching enzyme: 121417537, 121417552.

## Glycogen degradation, glycogen => glucose-6P (module M00855, complete in this genome)
(1) Starch => D-Glucose 1-phosphate. Starch + Orthophosphate <=> Amylose + D-Glucose 1-phosphate (R02111, EC 2.4.1.1). Catalysed by glycogen phosphorylase: 121418589; glycogen debranching enzyme: agl (121423566).
(2) D-Glucose 1-phosphate <=> D-Glucose 6-phosphate (R08639, EC 5.4.2.2). Catalysed by phosphoglucomutase: 121424234.

## Further reactions
- D-Glucose => D-Glucose 6-phosphate. ATP + D-Glucose <=> ADP + D-Glucose 6-phosphate (R00299, EC 2.7.1.1). Catalysed by hexokinase: 121424935, 121425403.
- D-Glucose 6-phosphate => D-Glucose. D-Glucose 6-phosphate + H2O <=> D-Glucose + Orthophosphate (R00303, EC 3.1.3.9). Catalysed by glucose-6-phosphatase: 121410933.
- alpha,alpha-Trehalose => D-Glucose. alpha,alpha-Trehalose + H2O <=> 2 D-Glucose (R00010, EC 3.2.1.28). Catalysed by alpha,alpha-trehalase: treh (121420087).
- D-Glucose 6-phosphate <=> D-Fructose 6-phosphate (R00771, EC 5.3.1.9). Catalysed by glucose-6-phosphate isomerase: 121407598, 121407799.
- Cellobiose => D-Glucose. Cellobiose + H2O <=> 2 D-Glucose (R00306, EC 3.2.1.21). Catalysed by beta-glucosidase: 121415450, 121416194.
- Cellulose => Cellodextrin. Cellulose + H2O <=> Cellulose + Cellodextrin (R11307, EC 3.2.1.4). Catalysed by endoglucanase: 121407966, 121409087.
- Cellodextrin => Cellobiose + D-Glucose. Cellodextrin + (n-2) H2O <=> (n-2) D-Glucose + Cellobiose (R02887, EC 3.2.1.21). Catalysed by beta-glucosidase: 121415450, 121416194.
- Cellodextrin <=> Cellobiose (R11308, EC 3.2.1.4). Catalysed by endoglucanase: 121407966, 121409087.
- Starch => D-Glucose. Starch + H2O <=> D-Glucose + Starch (R01790, EC 3.2.1.3). Catalysed by maltase-glucoamylase: 121414922.
- Starch <=> Dextrin + Maltose (R02112, EC 3.2.1.1). Catalysed by alpha-amylase: 121409149, 121410593, 121412583, 121412882, 121416574, 121421774, 121426760, 121426914, 121430344.
- Maltose => D-Glucose. Maltose + H2O <=> 2 D-Glucose (R00028, EC 3.2.1.20). Catalysed by maltase-glucoamylase: 121414922; lysosomal alpha-glucosidase: 121422341, 121423660.
- Dextrin => D-Glucose. Dextrin + H2O <=> D-Glucose + Dextrin (R01791, EC 3.2.1.10, 3.2.1.3). Catalysed by sucrase-isomaltase: 121429811, 121429824; maltase-glucoamylase: 121414922.
- Maltodextrin => Maltose. Maltodextrin + H2O <=> Maltose (R11262, EC 3.2.1.1). Catalysed by alpha-amylase: 121409149, 121410593, 121412583, 121412882, 121416574, 121421774, 121426760, 121426914, 121430344.
- UDP-glucose => D-Glucose 1-phosphate. UDP-glucose + H2O <=> UMP + D-Glucose 1-phosphate (R00287, EC 3.6.1.9). Catalysed by ectonucleotide pyrophosphatase/phosphodiesterase family member 1/3: 121431079, 121431319.
- Sucrose => D-Glucose + D-Fructose. Sucrose + H2O <=> D-Fructose + D-Glucose (R00801, EC 3.2.1.10, 3.2.1.20, 3.2.1.48). Catalysed by sucrase-isomaltase: 121429811, 121429824; maltase-glucoamylase: 121414922; lysosomal alpha-glucosidase: 121422341, 121423660.
- D-Fructose => D-Fructose 6-phosphate. ATP + D-Fructose <=> ADP + D-Fructose 6-phosphate (R00760, EC 2.7.1.1). Catalysed by hexokinase: 121424935, 121425403.
- Isomaltose => D-Glucose. Isomaltose + H2O <=> alpha-D-Glucose + D-Glucose (R01718, EC 3.2.1.10). Catalysed by sucrase-isomaltase: 121429811, 121429824.
- beta-D-Glucoside => D-Glucose. beta-D-Glucoside + H2O <=> D-Glucose + ROH (R03527, EC 3.2.1.21). Catalysed by beta-glucosidase: 121415450, 121416194.

## Other genes on the map
- 121407447: phosphoglucomutase-2-like [K15779; EC 5.4.2.2, 5.4.2.7]

## Modules complete in this genome
- Glycogen degradation, glycogen => glucose-6P (M00855)
- Glycogen biosynthesis, glucose-1P => glycogen/starch (M00854)
